Propanoate degradation in Burkholderia vietnamiensis G4

Class: Organic acid metabolism. Proteins placed by automatic annotation (unreviewed entries).

Member: aconitate hydratase (EC 4.2.1.3); 2-methylcitrate dehydratase (EC 4.2.1.79). Genes: Bcep1808_4405 (A4JM68)
  citrate = D-threo-isocitrate [RHEA:10336]
  (2S,3S)-2-methylcitrate = 2-methyl-cis-aconitate + H2O [RHEA:17725]
Member: aconitate hydratase (EC 4.2.1.3); 2-methylisocitrate dehydratase (EC 4.2.1.99). Genes: Bcep1808_5672 (A4JQQ6)
  citrate = D-threo-isocitrate [RHEA:10336]
  (2S,3R)-3-hydroxybutane-1,2,3-tricarboxylate = 2-methyl-cis-aconitate + H2O [RHEA:17941]
Member: methylisocitrate lyase (EC 4.1.3.30). Genes: prpB (Bcep1808_3680, A4JK62)
  (2S,3R)-3-hydroxybutane-1,2,3-tricarboxylate = pyruvate + succinate [RHEA:16809]
